Organism: Adhaeribacter aerolatus. Proteins placed by automatic annotation (unreviewed entries).

Sub-pathway: L-homocysteine from O-succinyl-L-homoserine
Step 1 of 1. Genes: metZ (AAE02nite_32390, A0A512B0T9)
  O-succinyl-L-homoserine + hydrogen sulfide = L-homocysteine + succinate [RHEA:27826]

Sub-pathway: L-homoserine from L-aspartate
Step 1 of 3: aspartate kinase (EC 2.7.2.4). Genes: lysC (AAE02nite_07250, A0A512ATL5), AAE02nite_30400 (A0A512B087)
  L-aspartate + ATP = 4-phospho-L-aspartate + ADP [RHEA:23776]
Step 1 of 3: aspartate kinase (EC 2.7.2.4); homoserine dehydrogenase (EC 1.1.1.3). Genes: thrA (AAE02nite_47530, A0A512B564)
  L-aspartate + ATP = 4-phospho-L-aspartate + ADP [RHEA:23776]
  L-homoserine + NAD(+) = L-aspartate 4-semialdehyde + NADH + H(+) [RHEA:15757]
  L-homoserine + NADP(+) = L-aspartate 4-semialdehyde + NADPH + H(+) [RHEA:15761]
Step 2 of 3: aspartate-semialdehyde dehydrogenase (EC 1.2.1.11). Genes: asd (AAE02nite_27380, A0A512AZF3)
  L-aspartate 4-semialdehyde + phosphate + NADP(+) = 4-phospho-L-aspartate + NADPH + H(+) [RHEA:24284]
Step 3 of 3: homoserine dehydrogenase (EC 1.1.1.3). Genes: AAE02nite_14580 (A0A512AVQ7)
  L-homoserine + NADP(+) = L-aspartate 4-semialdehyde + NADPH + H(+) [RHEA:15761]

Sub-pathway: L-methionine from L-homocysteine (MetH route)
Step 1 of 1: methionine synthase (EC 2.1.1.13). Genes: metH (AAE02nite_02280, A0A512AS75)
  (6S)-5-methyl-5,6,7,8-tetrahydrofolate + L-homocysteine = (6S)-5,6,7,8-tetrahydrofolate + L-methionine [RHEA:11172]

Sub-pathway: O-acetyl-L-homoserine from L-homoserine
Step 1 of 1: homoserine O-acetyltransferase (EC 2.3.1.31). Genes: metX (AAE02nite_14570, A0A512AVQ5)
  L-homoserine + acetyl-CoA = O-acetyl-L-homoserine + CoA [RHEA:13701]

Pathway: L-methionine biosynthesis via de novo pathway (amino-acid biosynthesis) in Adhaeribacter aerolatus.
